Organism: Glycine max
Source: MapMan bin assignment (MapMan store resource 533)

Genes assigned to this bin (2):
- LOC100783283 (protein TRIGALACTOSYLDIACYLGLYCEROL 3, chloroplastic-like)
- LOC100789283 (protein TRIGALACTOSYLDIACYLGLYCEROL 3, chloroplastic)

MapMan bin: Lipid metabolism > lipid trafficking > endoplasmic reticulum-plastid lipid transfer > TGD lipid importer complex > ATPase component TGD3
Identifier: 5.7.3.2.3
Parent bin: Lipid metabolism > lipid trafficking > endoplasmic reticulum-plastid lipid transfer > TGD lipid importer complex
